A KEGG organism pathway
Organism: Flammeovirgaceae bacterium (Prokaryotes > Bacteria > Bacteroidota > unclassified Flammeovirgaceae)
Genes are placed on KEGG's reference pathway by orthology. The organism may not use every step.

Interactions and regulation (reference wiring, genes placed by orthology)
* D770_10215 [acrA] group (D770_10215 [acrA], D770_10340 [acrA], D770_10365 [acrA], D770_10565 [acrA], D770_12895 [acrA]) binds D770_10220 [acrB]/D770_12890 [acrB].
* The complex of D770_10215 [acrA] group + D770_10220 [acrB]/D770_12890 [acrB] binds D770_10210 [tolC] group (D770_10210 [tolC], D770_10335 [tolC], D770_10370 [tolC], D770_23150 [tolC], D770_27100 [tolC]).
* D770_06305 [lpxA] activates KDO2-lipid A.

Genes
* D770_06305: UDP-N-acetylglucosamine acyltransferase [K00677; EC 2.3.1.129]
* D770_12600: cell wall hydrolase\/autolysin [K01448; EC 3.5.1.28]
* D770_18275: cell wall hydrolase\/autolysin [K01448; EC 3.5.1.28]
* D770_10215: RND family efflux transporter, MFP subunit [K03585]
* D770_10340: RND family efflux transporter MFP subunit [K03585]
* D770_10365: RND family efflux transporter MFP subunit [K03585]
* D770_10565: RND family efflux transporter MFP subunit [K03585]
* D770_12895: RND family efflux transporter MFP subunit [K03585]
* D770_15020: peptidase s1 and s6 chymotrypsin/hap [K04771; EC 3.4.21.107]
* D770_16830: serine protease [K04771; EC 3.4.21.107]
* D770_24295: trypsin-like serine protease with C-terminal PDZ domain [K04771; EC 3.4.21.107]
* D770_24895: peptidase S1 and S6 chymotrypsin\/Hap [K04771; EC 3.4.21.107]
* D770_10210: outer membrane protein [K12340]
* D770_10335: outer membrane protein [K12340]
* D770_10370: outer membrane efflux protein [K12340]
* D770_23150: outer membrane efflux protein [K12340]
* D770_27100: outer membrane efflux protein [K12340]
* D770_10220: cation/multidrug efflux pump [K18138]
* D770_12890: acriflavin resistance protein [K18138]

Name of this pathway: Cationic antimicrobial peptide (CAMP) resistance - Flammeovirgaceae bacterium
KEGG pathway fbt01503
Class: Human Diseases > Drug resistance: antimicrobial
